Organism: Paraburkholderia polaris. Proteins placed by automatic annotation (unreviewed entries).

Sub-pathway: protein N(6)-(lipoyl)lysine from octanoyl-[acyl-carrier-protein]
Step 1 of 2: lipoyl(octanoyl) transferase (EC 2.3.1.181). Genes: lipB (HHL24_10050, A0A848IAS5)
  octanoyl-[ACP] + L-lysyl-[protein] = N(6)-octanoyl-L-lysyl-[protein] + holo-[ACP] + H(+) [RHEA:17665]
Step 2 of 2: lipoyl synthase (EC 2.8.1.8). Genes: lipA (HHL24_10055, A0A848IFA3)
  [[Fe-S] cluster scaffold protein carrying a second [4Fe-4S](2+) cluster] + N(6)-octanoyl-L-lysyl-[protein] + 2 oxidized [2Fe-2S]-[ferredoxin] + 2 S-adenosyl-L-methionine + 4 H(+) = [[Fe-S] cluster scaffold protein] + N(6)-[(R)-dihydrolipoyl]-L-lysyl-[protein] + 4 Fe(3+) + 2 hydrogen sulfide + 2 5'-deoxyadenosine + 2 L-methionine + 2 reduced [2Fe-2S]-[ferredoxin] [RHEA:16585]

Pathway: protein lipoylation via endogenous pathway (protein modification) in Paraburkholderia polaris.
